# F2RL3
Organism: Gallus gallus

Ligands in cell-cell communication lists:
1. C4: listed by ConnectomeDB2025; inferred from the human pair; PMID 28973891
2. F2: listed by ConnectomeDB2025; inferred from the human pair; PMID 12732212